Monobactam biosynthesis - Hymenobacter sublimis
KEGG pathway hsb00261
Organism: Hymenobacter sublimis (Prokaryotes > Bacteria > Bacteroidota > Hymenobacter)
Genes are placed on KEGG's reference pathway by orthology. The organism may not use every step.
Only part of this genome's gene assignments is listed here.
Class: Metabolism > Biosynthesis of other secondary metabolites

## Reactions
  L-Aspartate => 4-Phospho-L-aspartate. ATP + L-Aspartate <=> ADP + 4-Phospho-L-aspartate (R00480, EC 2.7.2.4). Catalysed by aspartate kinase: MWH26_05275, MWH26_07205; bifunctional aspartokinase / homoserine dehydrogenase 1: thrA (MWH26_17540).
  Sulfate => Adenylyl sulfate. ATP + Sulfate <=> Diphosphate + Adenylyl sulfate (R00529, EC 2.7.7.4). Catalysed by sulfate adenylyltransferase subunit 1: MWH26_06235; sulfate adenylyltransferase subunit 2: cysD (MWH26_06240).
  Pyruvate + L-Aspartate 4-semialdehyde => (2S,4S)-4-Hydroxy-2,3,4,5-tetrahydrodipicolinate. L-Aspartate 4-semialdehyde + Pyruvate <=> (2S,4S)-4-Hydroxy-2,3,4,5-tetrahydrodipicolinate + H2O (R10147, EC 4.3.3.7). Catalysed by 4-hydroxy-tetrahydrodipicolinate synthase: dapA (MWH26_07725).
  (2S,4S)-4-Hydroxy-2,3,4,5-tetrahydrodipicolinate => 2,3,4,5-Tetrahydrodipicolinate. 2,3,4,5-Tetrahydrodipicolinate + NAD+ + H2O <=> (2S,4S)-4-Hydroxy-2,3,4,5-tetrahydrodipicolinate + NADH + H+ (R04198, EC 1.17.1.8). Catalysed by 4-hydroxy-tetrahydrodipicolinate reductase: dapB (MWH26_12700).
  (2S,4S)-4-Hydroxy-2,3,4,5-tetrahydrodipicolinate => 2,3,4,5-Tetrahydrodipicolinate. 2,3,4,5-Tetrahydrodipicolinate + NADP+ + H2O <=> (2S,4S)-4-Hydroxy-2,3,4,5-tetrahydrodipicolinate + NADPH + H+ (R04199, EC 1.17.1.8). Catalysed by 4-hydroxy-tetrahydrodipicolinate reductase: dapB.

## Other genes on the map
  MWH26_15540: aspartate-semialdehyde dehydrogenase [K00133; EC 1.2.1.11]
